Lysine biosynthesis - Virgibacillus sp. 6R
KEGG pathway vig00300
Organism: Virgibacillus sp. 6R (Prokaryotes > Bacteria > Bacilli > Virgibacillus)
Projected from a reference pathway through KEGG orthologs, so not all of it need apply to this organism.
Class: Metabolism > Amino acid metabolism

[Lysine biosynthesis, acetyl-DAP pathway, aspartate => lysine (module M00525, complete in this genome)]
(1) L-Aspartate => 4-Phospho-L-aspartate. ATP + L-Aspartate <=> ADP + 4-Phospho-L-aspartate (R00480, EC 2.7.2.4). Catalysed by aspartate kinase: BKP57_00630, BKP57_06125, BKP57_20175.
(2) 4-Phospho-L-aspartate => L-Aspartate 4-semialdehyde. L-Aspartate 4-semialdehyde + Orthophosphate + NADP+ <=> 4-Phospho-L-aspartate + NADPH + H+ (R02291, EC 1.2.1.11). Catalysed by aspartate-semialdehyde dehydrogenase: BKP57_20170.
(3) L-Aspartate 4-semialdehyde => (2S,4S)-4-Hydroxy-2,3,4,5-tetrahydrodipicolinate. L-Aspartate 4-semialdehyde + Pyruvate <=> (2S,4S)-4-Hydroxy-2,3,4,5-tetrahydrodipicolinate + H2O (R10147, EC 4.3.3.7). Catalysed by 4-hydroxy-tetrahydrodipicolinate synthase: BKP57_03310, BKP57_16495, BKP57_18445, BKP57_20180.
(4) (2S,4S)-4-Hydroxy-2,3,4,5-tetrahydrodipicolinate => 2,3,4,5-Tetrahydrodipicolinate. 2,3,4,5-Tetrahydrodipicolinate + NAD+ + H2O <=> (2S,4S)-4-Hydroxy-2,3,4,5-tetrahydrodipicolinate + NADH + H+ (R04198, EC 1.17.1.8). Catalysed by 4-hydroxy-tetrahydrodipicolinate reductase: BKP57_00095. Alternatively: 2,3,4,5-Tetrahydrodipicolinate + NADP+ + H2O <=> (2S,4S)-4-Hydroxy-2,3,4,5-tetrahydrodipicolinate + NADPH + H+ (R04199, EC 1.17.1.8). Catalysed by 4-hydroxy-tetrahydrodipicolinate reductase: BKP57_00095.
(5) 2,3,4,5-Tetrahydrodipicolinate => N-Acetyl-L-2-amino-6-oxopimelate. 2,3,4,5-Tetrahydrodipicolinate + Acetyl-CoA + H2O <=> N-Acetyl-L-2-amino-6-oxopimelate + CoA (R04364, EC 2.3.1.89). Catalysed by tetrahydrodipicolinate N-acetyltransferase: BKP57_19125.
(6) N-Acetyl-L-2-amino-6-oxopimelate => N6-Acetyl-LL-2,6-diaminoheptanedioate. N6-Acetyl-LL-2,6-diaminoheptanedioate + 2-Oxoglutarate <=> N-Acetyl-L-2-amino-6-oxopimelate + L-Glutamate (R04467, EC 2.6.1.-). Catalysed by aminotransferase: BKP57_19085.
(7) N6-Acetyl-LL-2,6-diaminoheptanedioate <=> LL-2,6-Diaminoheptanedioate. N6-Acetyl-LL-2,6-diaminoheptanedioate + H2O <=> Acetate + LL-2,6-Diaminoheptanedioate (R02733, EC 3.5.1.47). Catalysed by N-acetyldiaminopimelate deacetylase: BKP57_19130.
(8) LL-2,6-Diaminoheptanedioate <=> meso-2,6-Diaminoheptanedioate (R02735, EC 5.1.1.7). Catalysed by diaminopimelate epimerase: BKP57_03175.
(9) meso-2,6-Diaminoheptanedioate => L-Lysine. meso-2,6-Diaminoheptanedioate <=> L-Lysine + CO2 (R00451, EC 4.1.1.20). Catalysed by diaminopimelate decarboxylase: BKP57_00430.

[Further reactions]
2,3,4,5-Tetrahydrodipicolinate <=> LL-2,6-Diaminoheptanedioate. LL-2,6-Diaminoheptanedioate + 2-Oxoglutarate <=> 2,3,4,5-Tetrahydrodipicolinate + L-Glutamate + H2O (R07613, EC 2.6.1.83). Catalysed by LL-diaminopimelate aminotransferase: BKP57_05420, BKP57_16430.
meso-2,6-Diaminoheptanedioate => UDP-N-acetylmuramoyl-L-alanyl-gamma-D-glutamyl-meso-2,6-diaminopimelate. ATP + UDP-N-acetylmuramoyl-L-alanyl-D-glutamate + meso-2,6-Diaminoheptanedioate <=> ADP + Orthophosphate + UDP-N-acetylmuramoyl-L-alanyl-gamma-D-glutamyl-meso-2,6-diaminopimelate (R02788, EC 6.3.2.13). Catalysed by UDP-N-acetylmuramoyl-L-alanyl-D-glutamate--2,6-diaminopimelate ligase: BKP57_19435.
UDP-N-acetylmuramoyl-L-alanyl-gamma-D-glutamyl-meso-2,6-diaminopimelate => UDP-N-acetylmuramoyl-L-alanyl-D-glutamyl-6-carboxy-L-lysyl-D-alanyl-D-alanine. ATP + UDP-N-acetylmuramoyl-L-alanyl-gamma-D-glutamyl-meso-2,6-diaminopimelate + D-Alanyl-D-alanine <=> ADP + Orthophosphate + UDP-N-acetylmuramoyl-L-alanyl-D-glutamyl-6-carboxy-L-lysyl-D-alanyl-D-alanine (R04617, EC 6.3.2.10). Catalysed by UDP-N-acetylmuramoyl-tripeptide--D-alanyl-D-alanine ligase: BKP57_19440.
L-Homoserine <=> L-Aspartate 4-semialdehyde. L-Homoserine + NAD+ <=> L-Aspartate 4-semialdehyde + NADH + H+ (R01773, EC 1.1.1.3). Catalysed by homoserine dehydrogenase: BKP57_13840.
L-Homoserine <=> L-Aspartate 4-semialdehyde. L-Homoserine + NADP+ <=> L-Aspartate 4-semialdehyde + NADPH + H+ (R01775, EC 1.1.1.3). Catalysed by homoserine dehydrogenase: BKP57_13840.

[Compounds on the reference map, across all species]
Acetyl-CoA; 2-Oxoglutarate; L-Lysine; L-Aspartate; L-Homoserine; 2-Oxoadipate; L-Aspartate 4-semialdehyde; N6-(L-1,3-Dicarboxypropyl)-L-lysine; LL-2,6-Diaminoheptanedioate; meso-2,6-Diaminoheptanedioate; L-2-Aminoadipate; (R)-2-Hydroxybutane-1,2,4-tricarboxylate; 4-Phospho-L-aspartate; L-2-Amino-6-oxoheptanedioate; 2,3,4,5-Tetrahydrodipicolinate; (Z)-But-1-ene-1,2,4-tricarboxylate; L-2-Aminoadipate 6-semialdehyde; N6-Acetyl-LL-2,6-diaminoheptanedioate; N-Succinyl-LL-2,6-diaminoheptanedioate; N-Succinyl-2-L-amino-6-oxoheptanedioate; UDP-N-acetylmuramoyl-L-alanyl-gamma-D-glutamyl-meso-2,6-diaminopimelate; UDP-N-acetylmuramoyl-L-alanyl-D-glutamyl-6-carboxy-L-lysyl-D-alanyl-D-alanine; alpha-Aminoadipoyl-S-acyl enzyme; N-Acetyl-L-2-amino-6-oxopimelate; L-2-Aminoadipate adenylate; Homoisocitrate; L-Pyrrolysine; LysW-gamma-L-alpha-aminoadipate; LysW-gamma-L-alpha-aminoadipyl 6-phosphate; LysW-gamma-L-alpha-aminoadipate 6-semialdehyde; LysW-gamma-L-lysine; (2S,4S)-4-Hydroxy-2,3,4,5-tetrahydrodipicolinate; (2R,3R)-3-Methylornithine; (2R,3R)-3-Methylornithinyl-N6-lysine; (2R,3R)-3-Methylglutamyl-5-semialdehyde-N6-lysine

[Modules complete in this genome]
Lysine biosynthesis, DAP aminotransferase pathway, aspartate => lysine (M00527)
Lysine biosynthesis, acetyl-DAP pathway, aspartate => lysine (M00525)

[Related pathways]
Glycolysis / Gluconeogenesis; Citrate cycle (TCA cycle); Alanine, aspartate and glutamate metabolism; Glycine, serine and threonine metabolism; Lysine degradation; Peptidoglycan biosynthesis; Pyruvate metabolism
